Organism: Daphnia magna. Proteins placed by automatic annotation (unreviewed entries).

Member: protein xylosyltransferase (EC 2.4.2.26). Genes: APZ42_016666 (A0A165A325), EOG090X01AN (A0A4Y7MDC7)
  L-seryl-[protein] + UDP-alpha-D-xylose = 3-O-(beta-D-xylosyl)-L-seryl-[protein] + UDP + H(+) [RHEA:50192]

Pathway: chondroitin sulfate biosynthesis (glycan metabolism) in Daphnia magna.
